Phosphatidylethanolamine biosynthesis in Marinobacter oulmenensis

Class: Phospholipid metabolism. Proteins placed by automatic annotation (unreviewed entries).

Sub-pathway: phosphatidylethanolamine from CDP-diacylglycerol
Step 2 of 2: phosphatidylserine decarboxylase (EC 4.1.1.65). Genes: psd (HNR38_002553, A0A840UN28)
  a 1,2-diacyl-sn-glycero-3-phospho-L-serine + H(+) = a 1,2-diacyl-sn-glycero-3-phosphoethanolamine + CO2 [RHEA:20828]
